NAD(+) biosynthesis in Rhododendron williamsianum

Class: Cofactor biosynthesis. Proteins placed by automatic annotation (unreviewed entries).

Sub-pathway: nicotinate D-ribonucleotide from nicotinate
Step 1 of 1: nicotinate phosphoribosyltransferase (EC 6.3.4.21). Genes: C3L33_01251 (A0A6A4M8G5)
  5-phospho-alpha-D-ribose 1-diphosphate + nicotinate + ATP + H2O = nicotinate beta-D-ribonucleotide + ADP + phosphate + diphosphate [RHEA:36163]

Sub-pathway: quinolinate from iminoaspartate
Step 1 of 1: quinolinate synthase (EC 2.5.1.72). Genes: C3L33_14385 (A0A6A4L8G6)
  iminosuccinate + dihydroxyacetone phosphate = quinolinate + phosphate + 2 H2O + H(+) [RHEA:25888]

Not placed at a step:
Other members. Genes: C3L33_16993 (A0A6A4L742)
